PpGpp biosynthesis in Fructobacillus pseudoficulneus

Class: Purine metabolism. Proteins placed by automatic annotation (unreviewed entries).

Sub-pathway: ppGpp from GTP
Step 1 of 2: GTP diphosphokinase (EC 2.7.6.5). Genes: FPFC_020810 (A0A3F3H8E1)
  GTP + ATP = guanosine 3'-diphosphate 5'-triphosphate + AMP [RHEA:22088]

Not placed at a step:
Other members. Genes: FPFC_012320 (A0A3F3GVK9)
